Organism: Nocardia yunnanensis. Proteins placed by automatic annotation (unreviewed entries).

Sub-pathway: 2-oxobutanoate from L-threonine
Step 1 of 1: threonine ammonia-lyase (EC 4.3.1.19). Genes: ilvA (D7D52_19245, A0A386ZCQ1)
  L-threonine = 2-oxobutanoate + NH4(+) [RHEA:22108]

Sub-pathway: L-isoleucine from 2-oxobutanoate
Step 1 of 4: acetolactate synthase (EC 2.2.1.6). Genes: D7D52_08660 (A0A386Z801), ilvN (D7D52_08655, A0A386Z8E2), D7D52_10815 (A0A386Z8Z0), D7D52_21700 (A0A386ZF29), iolD (D7D52_33435, A0A386ZK19), gcl (D7D52_32590, A0A386ZKD3)
  2 pyruvate + H(+) = (2S)-2-acetolactate + CO2 [RHEA:25249]
Step 2 of 4: ketol-acid reductoisomerase (NADP(+)) (EC 1.1.1.86); ketol-acid reductoisomerase [NAD(P)(+)] (EC 1.1.1.383). Genes: ilvC (D7D52_08650, A0A386Z8E9)
  (2R)-2,3-dihydroxy-3-methylbutanoate + NADP(+) = (2S)-2-acetolactate + NADPH + H(+) [RHEA:22068]
  (2R,3R)-2,3-dihydroxy-3-methylpentanoate + NADP(+) = (S)-2-ethyl-2-hydroxy-3-oxobutanoate + NADPH + H(+) [RHEA:13493]
Step 3 of 4: dihydroxy-acid dehydratase (EC 4.2.1.9). Genes: ilvD (D7D52_33375, A0A386ZMI9)
  (2R)-2,3-dihydroxy-3-methylbutanoate = 3-methyl-2-oxobutanoate + H2O [RHEA:24809]
  (2R,3R)-2,3-dihydroxy-3-methylpentanoate = (S)-3-methyl-2-oxopentanoate + H2O [RHEA:27694]
Step 3 of 4: dihydroxy-acid dehydratase (EC 4.2.1.9). Genes: ilvD (D7D52_08670, A0A386Z9Z0)
  (2R,3R)-2,3-dihydroxy-3-methylpentanoate = (S)-3-methyl-2-oxopentanoate + H2O [RHEA:27694]
  (2R)-2,3-dihydroxy-3-methylbutanoate = 3-methyl-2-oxobutanoate + H2O [RHEA:24809]
Step 4 of 4: branched-chain-amino-acid transaminase (EC 2.6.1.42). Genes: D7D52_18500 (A0A386ZCD1)
  L-leucine + 2-oxoglutarate = 4-methyl-2-oxopentanoate + L-glutamate [RHEA:18321]
  L-valine + 2-oxoglutarate = 3-methyl-2-oxobutanoate + L-glutamate [RHEA:24813]
  L-isoleucine + 2-oxoglutarate = (S)-3-methyl-2-oxopentanoate + L-glutamate [RHEA:24801]

Pathway: L-isoleucine biosynthesis (amino-acid biosynthesis) in Nocardia yunnanensis.
